Organism: Cucumis sativus
Source: CucumberCyc enzyme list, placed on PMN pathways by enzyme name (computationally predicted pathway/genome database)

Reaction steps:
1. ammonium + L-glutamate + ATP => H+ + L-glutamine + ADP + phosphate (EC 6.3.1.2)
   enzyme: glutamine synthetase, encoded by Cucsa.124850, Cucsa.124860, Cucsa.128340, Cucsa.375220, Cucsa.253880, Cucsa.034720

Genes (6): Cucsa.124850, Cucsa.124860, Cucsa.128340, Cucsa.375220, Cucsa.253880, Cucsa.034720

The pathway described above is: L-glutamine biosynthesis I

Identifier: GLNSYN-PWY
Synonyms: L-glutamine - L-glutamate pathway
Pathway class: Ammonia Assimilation; L-glutamine Biosynthesis
Part of: ammonia assimilation cycle I
Linked pathways: L-glutamate -> L-glutamate Biosynthesis
Evidence in the reference record: experimental

Summary (from the reference record of this pathway):
In addition to be a building block for protein synthesis, glutamine, along with glutamate, asparagine, and aspartate are used to transport nitrogen through out the plant, and they represent 70% total free amino acids in Arabidopsis. Nitrogen is first assimilated from the soil into glutamine and glutamate via glutamine synthetase and glutamate synthase, and later into aspartate and asparagine via aspartate aminotransferase and asparagine synthetase. Plants have two types of glutamine synthetase isoenzymes: one located in the cytosol (GS1) and the other in the chloroplast (GS2). The Arabidopsis GS1 is encoded by a small family of five genes, whereas GS2 is encoded by a single gene. GS1 is the major form of glutamine synthetase detected in the root. In leaves, both GS1 and GS2 are abundant. GS1 is induced by sucrose. GS2 is induced by light (indeed phytochrome) and sucrose. The sucrose-inductions of GS1 and GS2 are at both mRNA and enzyme activity levels. In contrast, amino acids (aspartate, asparagine, glutamate and glutamine) were shown to have an antagonistic effect on the sucrose-induction of GS1 and GS2. Thus, the metabolic regulation of GS1 and GS2 in plant is controlled by the relative ratio of carbon versus nitrogen[PMID 10482686].
